Sulfur relay system - Pyrodictium delaneyi
KEGG pathway pdl04122
Organism: Pyrodictium delaneyi (Prokaryotes > Archaea > Thermoproteota > Pyrodictium)
The steps and any description are KEGG's general ones. This genome's genes are matched to them by orthology.
Class: Genetic Information Processing > Folding, sorting and degradation

Interactions and regulation (reference wiring, genes placed by orthology):
- Pyrde_0685 [moaD] group (Pyrde_0685 [moaD], Pyrde_0988 [moaD], Pyrde_1746 [moaD], Pyrde_1390 [moaX]) binds Pyrde_1999 [moeB].
- Pyrde_0685 [moaD] group activates Pyrde_1390 [moaX].

Genes:
- Pyrde_1127: Molybdenum cofactor biosynthesis protein [K03639; EC 4.1.99.22]
- Pyrde_0685: molybdopterin converting factor, small subunit [K03636]
- Pyrde_0988: sulfor transporting protein [K03636]
- Pyrde_1746: molybdopterin synthase subunit MoaD [K03636]
- Pyrde_1390: molybdopterin converting factor, large subunit [K21142; EC 2.8.1.12]
- Pyrde_1999: dinucleotide-utilizing enzyme [K21029; EC 2.7.7.80]
- Pyrde_1641: Molybdenum cofactor biosynthesis protein [K03637; EC 4.6.1.17]
- Pyrde_1821: molybdenum cofactor biosynthesis bifunctional protein [K03638; EC 2.7.7.75]
- Pyrde_1998: thiamine biosynthesis protein [K03151; EC 2.8.1.4]
- Pyrde_0635: hypothetical protein [K03154]
- Pyrde_1973: hypothetical protein [K03154]
